mmsyn_V5_bmb_sw_exnh3_19 (SystemsBioinformatics/ecmtool), a genome-scale metabolic model of synthetic bacterium JCVI-Syn3A: subsystems with one or two reactions
The model file names no subsystems; reactions are grouped by the subsystem or pathway that their identifiers have in BiGG, VMH, KEGG or MetaCyc, so a group may be only a fragment of its pathway.

Pyruvate metabolism
- Acetyl-CoA + Phosphate => Acetyl phosphate + CoA in the cytosol. Phosphotransacetylase (EC 2.3.1.8), encoded by MMSYN1_0229.
- Acetyl phosphate + ADP => Acetate + ATP in the cytosol. Acetate kinase (EC 2.7.2.1, 2.7.2.15), encoded by MMSYN1_0230.

Histidine metabolism
- ATP + D-ribose 5-phosphate => AMP + H+ + 5-Phospho-alpha-D-ribose 1-diphosphate in the cytosol. Phosphoribosylpyrophosphate synthetase (EC 2.7.6.1), encoded by MMSYN1_0831.

Oxidative Phosphorylation
- H+ + NADPH + Oxidized thioredoxin => NADP+ + Reduced thioredoxin in the cytosol. Thioredoxin reductase (NADPH) (EC 1.6.4.5, 1.8.1.9), encoded by MMSYN1_0819 and MMSYN1_0065.
- ATP [cytosol] + Calcium [extracellular space] + H2O [cytosol] => ADP [cytosol] + Calcium [cytosol] + H+ [cytosol] + Phosphate [cytosol]. Calcium transport via ABC system (EC 3.6.3, 3.6.3.8), encoded by MMSYN1_0879.

Anaplerotic Reactions
- H2O + Diphosphate => H+ + 2 Phosphate in the cytosol. Inorganic diphosphatase (EC 3.6.1.1), encoded by MMSYN1_0344.

Purine metabolism
- ATP + Deoxyadenosine => ADP + DAMP + H+ in the cytosol. Deoxyadenosine kinase (EC 2.7.1.145, 2.7.1.74, 2.7.1.76), encoded by MMSYN1_0330 or MMSYN1_0382.

Pyrimidine metabolism
- DADP + H+ + Phosphoenolpyruvate => DATP + Pyruvate in the cytosol. Pyruvate kinase(5) (EC 2.7.1.40), encoded by MMSYN1_0221.
- DCMP + H2O => DUMP + NH3 in the cytosol. DCMP deaminase (EC 3.5.4.12), encoded by MMSYN1_0515.

Purine and Pyrimidine Biosynthesis
- ATP + L-Glutamine + H2O + UTP => ADP + CTP + L-Glutamate + 2 H+ + Phosphate in the cytosol. CTP synthase (glutamine) (EC 6.3.4.2), encoded by MMSYN1_0129.

Vitamins and Cofactor Biosynthesis
- apoprotein (acyl carrier protein) + CoA => Acyl carrier protein + H+ + Adenosine 3',5'-bisphosphate in the cytosol. Acyl Carrier Protein Synthase (EC 3, 3.6.1.-), encoded by MMSYN1_0513 and MMSYN1_0621.

Cysteine Metabolism
- H2O + Adenosine 3',5'-bisphosphate => AMP + Phosphate in the cytosol. 3',5'-bisphosphate nucleotidase (EC 3.1.3.7, 3.1.3.97), encoded by MMSYN1_0139.

Cell Wall/Membrane/Envelope Metabolism
- 1-acyl-glycerol 3-phosphate + ACP-R => Acyl carrier protein + phosphatidic acid in the cytosol. 1-acylglycerol-3-phosphate O-acyltransferase, encoded by MMSYN1_0512.

Galactose metabolism
- D-Glucose 1-phosphate + H+ + UTP => Diphosphate + UDP-glucose in the cytosol. GALU, encoded by MMSYN1_0115.

Cell Envelope Biosynthesis
- UDP-galactose => UDP-galactofuranose in the cytosol. UDPgalactopyranose mutase (EC 5.4.99.9), encoded by MMSYN1_0814.

Glutamate metabolism
- ATP + L-Glutamine + L-glutamyl-tRNA(Gln) + H2O => ADP + L-Glutaminyl-tRNA(Gln) + L-Glutamate + H+ + Phosphate in the cytosol. Glutamyl-tRNA(Gln) amidotransferase (EC 6.3.5.7), encoded by MMSYN1_0687 and MMSYN1_0688 and MMSYN1_0689.

tRNA Metabolism
- ATP + L-Glutamate + TRNA(Gln) => AMP + L-glutamyl-tRNA(Gln) + Diphosphate in the cytosol. Glutamyl-tRNA synthetase (Gln) (EC 6.1.1.24), encoded by MMSYN1_0126.

Folate Metabolism
- 5,10-methylenetetrahydrofolate tri-L-glutamate + NADP+ => 5,10-methenyltetrahydrofolate tri-L-glutamate + NADPH in the cytosol. Methylenetetrahydrofolate dehydrogenase (NADP) (EC 1.5.1.5), encoded by MMSYN1_0684.
- 5-formyltetrahydrofolate tri-L-glutamate + ATP => ADP + 5,10-methenyltetrahydrofolate tri-L-glutamate + Phosphate in the cytosol. 5 formethyltetrahydrofolate cyclo ligase (EC 6.3.3.2), encoded by MMSYN1_0443.

Glycine, serine, alanine, and threonine metabolism
- H2O + 5,10-methenyltetrahydrofolate tri-L-glutamate => 5-formyltetrahydrofolate tri-L-glutamate + H+ in the cytosol. GHMT2, encoded by MMSYN1_0799.